L-lysine biosynthesis via DAP pathway in Mycolicibacterium helvum

Class: Amino-acid biosynthesis. Proteins placed by automatic annotation (unreviewed entries).

Sub-pathway: (S)-tetrahydrodipicolinate from L-aspartate
Step 1 of 4: aspartate kinase (EC 2.7.2.4). Genes: ask (MHEL_26010, A0A7I7T5K4)
  L-aspartate + ATP = 4-phospho-L-aspartate + ADP [RHEA:23776]
Step 2 of 4: aspartate-semialdehyde dehydrogenase (EC 1.2.1.11). Genes: asd (MHEL_26020, A0A7I7T7B1)
  L-aspartate 4-semialdehyde + phosphate + NADP(+) = 4-phospho-L-aspartate + NADPH + H(+) [RHEA:24284]
Step 3 of 4: 4-hydroxy-tetrahydrodipicolinate synthase (EC 4.3.3.7). Genes: dapA (MHEL_45140, A0A7I7TCP0)
  L-aspartate 4-semialdehyde + pyruvate = (2S,4S)-4-hydroxy-2,3,4,5-tetrahydrodipicolinate + H2O + H(+) [RHEA:34171]
Step 4 of 4: 4-hydroxy-tetrahydrodipicolinate reductase (EC 1.17.1.8). Genes: dapB_6 (MHEL_45040, A0A7I7TCN7)
  (S)-2,3,4,5-tetrahydrodipicolinate + NAD(+) + H2O = (2S,4S)-4-hydroxy-2,3,4,5-tetrahydrodipicolinate + NADH + H(+) [RHEA:35323]
  (S)-2,3,4,5-tetrahydrodipicolinate + NADP(+) + H2O = (2S,4S)-4-hydroxy-2,3,4,5-tetrahydrodipicolinate + NADPH + H(+) [RHEA:35331]

Sub-pathway: LL-2,6-diaminopimelate from (S)-tetrahydrodipicolinate (succinylase route)
Step 1 of 3: 2,3,4,5-tetrahydropyridine-2,6-dicarboxylate N-succinyltransferase (EC 2.3.1.117). Genes: dapD (MHEL_08480, A0A7I7T337)
  (S)-2,3,4,5-tetrahydrodipicolinate + succinyl-CoA + H2O = (S)-2-succinylamino-6-oxoheptanedioate + CoA [RHEA:17325]
Step 3 of 3: succinyl-diaminopimelate desuccinylase (EC 3.5.1.18). Genes: MHEL_31630 (A0A7I7T7E1), MHEL_32240 (A0A7I7T909)
  N-succinyl-(2S,6S)-2,6-diaminopimelate + H2O = (2S,6S)-2,6-diaminopimelate + succinate [RHEA:22608]

Sub-pathway: DL-2,6-diaminopimelate from LL-2,6-diaminopimelate
Step 1 of 1: diaminopimelate epimerase (EC 5.1.1.7). Genes: dapF (MHEL_45490, A0A7I7TDU5)
  (2S,6S)-2,6-diaminopimelate = meso-2,6-diaminopimelate [RHEA:15393]

Sub-pathway: L-lysine from DL-2,6-diaminopimelate
Step 1 of 1: diaminopimelate decarboxylase (EC 4.1.1.20). Genes: lysA_1 (MHEL_06640, A0A7I7T1M9), lysA_2 (MHEL_46070, A0A7I7TAV0), lysA_3 (MHEL_48220, A0A7I7TDQ7)
  meso-2,6-diaminopimelate + H(+) = L-lysine + CO2 [RHEA:15101]
